Pathway: Tyrosine metabolism - Radiobacillus kanasensis
KEGG pathway rax00350
Organism: Radiobacillus kanasensis (Prokaryotes > Bacteria > Bacilli > Radiobacillus)
Derived from the reference map by orthology, which does not show that the pathway is active here.
Class: Metabolism > Amino acid metabolism

Reactions:
L-Tyrosine <=> 3-(4-Hydroxyphenyl)pyruvate. L-Tyrosine + 2-Oxoglutarate <=> 3-(4-Hydroxyphenyl)pyruvate + L-Glutamate (R00734, EC 2.6.1.1, 2.6.1.9). Catalysed by aspartate aminotransferase: KO561_10185; histidinol-phosphate aminotransferase: hisC (KO561_10320).
4-Hydroxyphenylacetate => 3,4-Dihydroxyphenylacetate. 4-Hydroxyphenylacetate + Oxygen + NADH + H+ <=> 3,4-Dihydroxyphenylacetate + NAD+ + H2O (R02698, EC 1.14.14.9). Catalysed by 4-hydroxyphenylacetate 3-monooxygenase: hpaB (KO561_05005); FAD reductase [NAD(P)H]: KO561_06640, KO561_15520.
Succinate semialdehyde => Succinate. Succinate semialdehyde + NAD+ + H2O <=> Succinate + NADH + H+ (R00713, EC 1.2.1.16). Catalysed by succinate-semialdehyde dehydrogenase / glutarate-semialdehyde dehydrogenase: KO561_18205.
Succinate semialdehyde => Succinate. Succinate semialdehyde + NADP+ + H2O <=> Succinate + NADPH + H+ (R00714, EC 1.2.1.16, 1.2.1.79). Catalysed by succinate-semialdehyde dehydrogenase / glutarate-semialdehyde dehydrogenase: KO561_18205.
3-Hydroxyphenylacetate => 3,4-Dihydroxyphenylacetate. 3-Hydroxyphenylacetate + Oxygen + NADH + H+ <=> 3,4-Dihydroxyphenylacetate + NAD+ + H2O (R03299, EC 1.14.14.9). Catalysed by 4-hydroxyphenylacetate 3-monooxygenase: hpaB; FAD reductase [NAD(P)H]: KO561_06640, KO561_15520.
3,4-Dihydroxyphenylethyleneglycol <=> 3,4-Dihydroxymandelaldehyde. 3,4-Dihydroxyphenylethyleneglycol + NAD+ <=> 3,4-Dihydroxymandelaldehyde + NADH + H+ (R04880, EC 1.1.1.1). Catalysed by S-(hydroxymethyl)glutathione dehydrogenase / alcohol dehydrogenase: KO561_05740.
